Lipoprotein biosynthesis (signal peptide cleavage) in Szabonella alba

Class: Protein modification. Proteins placed by automatic annotation (unreviewed entries).

Other members. Genes: lspA (JL811_06965, A0A8K0V892)
